# N-Glycan biosynthesis - Clinocottus analis (woolly sculpin)
KEGG pathway cana00510
Organism: Clinocottus analis (woolly sculpin) (Eukaryotes > Animals > Fishes > other Teleostei)
The steps and any description are KEGG's general ones. This genome's genes are matched to them by orthology.
Class: Metabolism > Glycan biosynthesis and metabolism

N-glycans or asparagine-linked glycans are major constituents of glycoproteins in eukaryotes. N-glycans are covalently attached to asparagine with the consensus sequence of Asn-X-Ser/Thr by an N-glycosidic bond, GlcNAc b1- Asn. Biosynthesis of N-glycans begins on the cytoplasmic face of the ER membrane with the transferase reaction of UDP-GlcNAc and the lipid-like precursor P-Dol (dolichol phosphate) to generate GlcNAc a1- PP-Dol. After sequential addition of monosaccharides by ALG glycosyltransferases, the N-glycan precursor is attached by the OST (oligosaccharyltransferase) complex to the polypeptide chain that is being synthesized and translocated through the ER membrane. The protein-bound N-glycan precursor is subsequently trimmed, extended, and modified in the ER and Golgi by a complex series of reactions catalyzed by membrane-bound glycosidases and glycosyltransferases. N-glycans thus synthesized are classified into three types: high-mannose type, complex type, and hybrid type. Defects in N-glycan biosynthesis lead to a variety of human diseases known as congenital disorders of glycosylation.

N-glycan precursor biosynthesis (module M00055, complete in this genome):
(1) Dolichyl phosphate => N-Acetyl-D-glucosaminyldiphosphodolichol. UDP-N-acetyl-alpha-D-glucosamine + Dolichyl phosphate <=> UMP + N-Acetyl-D-glucosaminyldiphosphodolichol (R05969, EC 2.7.8.15). Catalysed by UDP-N-acetylglucosamine--dolichyl-phosphate N-acetylglucosaminephosphotransferase: dpagt1 (137802114).
(2) N-Acetyl-D-glucosaminyldiphosphodolichol => N,N'-Chitobiosyldiphosphodolichol. UDP-N-acetyl-D-glucosamine + N-Acetyl-D-glucosaminyldiphosphodolichol <=> UDP + N,N'-Chitobiosyldiphosphodolichol (R05970, EC 2.4.1.141). Catalysed by beta-1,4-N-acetylglucosaminyltransferase: zgc:92907 (137794010), alg13 (137802014); beta-1,4-N-acetylglucosaminyltransferase: alg14 (137788960).
(3) N,N'-Chitobiosyldiphosphodolichol => (GlcNAc)2 (Man)1 (PP-Dol)1. GDP-D-mannose + N,N'-Chitobiosyldiphosphodolichol <=> GDP + G00003 (R05972, EC 2.4.1.142). Catalysed by beta-1,4-mannosyltransferase: alg1 (137786366).
(4) (GlcNAc)2 (Man)1 (PP-Dol)1 => (GlcNAc)2 (Man)2 (PP-Dol)1. GDP-D-mannose + G00003 <=> GDP + G00004 (R05973, EC 2.4.1.132). Catalysed by alpha-1,3/alpha-1,6-mannosyltransferase: alg2 (137780756).
(5) (GlcNAc)2 (Man)2 (PP-Dol)1 => (GlcNAc)2 (Man)3 (PP-Dol)1. GDP-D-mannose + G00004 <=> GDP + G00005 (R06238, EC 2.4.1.257). Catalysed by alpha-1,3/alpha-1,6-mannosyltransferase: alg2.
(6) (GlcNAc)2 (Man)3 (PP-Dol)1 => (GlcNAc)2 (Man)4 (PP-Dol)1. G00005 + GDP-D-mannose <=> G10526 + GDP (R06127, EC 2.4.1.131). Catalysed by alpha-1,2-mannosyltransferase: 137782767, alg11 (137794052).
(7) (GlcNAc)2 (Man)4 (PP-Dol)1 => (GlcNAc)2 (Man)5 (PP-Dol)1. G10526 + GDP-D-mannose <=> G00006 + GDP (R06128, EC 2.4.1.131). Catalysed by alpha-1,2-mannosyltransferase: 137782767, alg11.
(8) (GlcNAc)2 (Man)5 (PP-Dol)1 => (GlcNAc)2 (Man)6 (PP-Dol)1. Dolichyl phosphate D-mannose + G00006 <=> Dolichyl phosphate + G10595 (R06258, EC 2.4.1.258). Catalysed by alpha-1,3-mannosyltransferase: alg3 (137780251).
(9) (GlcNAc)2 (Man)6 (PP-Dol)1 => (GlcNAc)2 (Man)7 (PP-Dol)1. Dolichyl phosphate D-mannose + G10595 <=> Dolichyl phosphate + G10596 (R06259, EC 2.4.1.259). Catalysed by alpha-1,2-mannosyltransferase: alg9 (137802509).
(10) (GlcNAc)2 (Man)7 (PP-Dol)1 => (GlcNAc)2 (Man)8 (PP-Dol)1. Dolichyl phosphate D-mannose + G10596 <=> Dolichyl phosphate + G10597 (R06260, EC 2.4.1.260). Catalysed by alpha-1,6-mannosyltransferase: alg12 (137791262).
(11) (GlcNAc)2 (Man)8 (PP-Dol)1 => (GlcNAc)2 (Man)9 (PP-Dol)1. Dolichyl phosphate D-mannose + G10597 <=> Dolichyl phosphate + G00007 (R06261, EC 2.4.1.261). Catalysed by alpha-1,2-mannosyltransferase: alg9.
(12) From the substrate of step 1: Dolichyl phosphate => Dolichyl beta-D-glucosyl phosphate. UDP-glucose + Dolichyl phosphate <=> UDP + Dolichyl beta-D-glucosyl phosphate (R01005, EC 2.4.1.117). Catalysed by dolichyl-phosphate beta-glucosyltransferase: alg5 (137802818).
(13) Dolichyl beta-D-glucosyl phosphate + (GlcNAc)2 (Man)9 (PP-Dol)1 => (Glc)1 (GlcNAc)2 (Man)9 (PP-Dol)1. Dolichyl D-glucosyl phosphate + G00007 <=> Dolichyl phosphate + G10598 (R06262, EC 2.4.1.267). Catalysed by alpha-1,3-glucosyltransferase: alg6 (137793385).
(14) (Glc)1 (GlcNAc)2 (Man)9 (PP-Dol)1 => (Glc)2 (GlcNAc)2 (Man)9 (PP-Dol)1. Dolichyl D-glucosyl phosphate + G10598 <=> Dolichyl phosphate + G10599 (R06263, EC 2.4.1.265). Catalysed by alpha-1,3-glucosyltransferase: alg8 (137787662).
(15) (Glc)2 (GlcNAc)2 (Man)9 (PP-Dol)1 => (Glc)3 (GlcNAc)2 (Man)9 (PP-Dol)1. Dolichyl D-glucosyl phosphate + G10599 <=> Dolichyl phosphate + G00008 (R06264, EC 2.4.1.256). Catalysed by alpha-1,2-glucosyltransferase: alg10 (137791781).

N-glycan biosynthesis, complex type (module M00075, complete in this genome):
(1) (GlcNAc)3 (Man)5 (Asn)1 => (GlcNAc)3 (Man)3 (Asn)1. G00013 + 2 H2O <=> G00014 + 2 alpha-D-Mannose (R05984, EC 3.2.1.114). Catalysed by alpha-mannosidase II: man2a1 (137779318), man2a2 (137804003).
(2) (GlcNAc)3 (Man)3 (Asn)1 => (GlcNAc)4 (Man)3 (Asn)1. UDP-N-acetyl-D-glucosamine + G00014 <=> UDP + G00015 (R05985, EC 2.4.1.143). Catalysed by alpha-1,6-mannosyl-glycoprotein beta-1,2-N-acetylglucosaminyltransferase: mgat2 (137785355), si:ch73-91k6.2 (137785767).
(3) (GlcNAc)4 (Man)3 (Asn)1 => (GlcNAc)5 (Man)3 (Asn)1. UDP-N-acetyl-D-glucosamine + G00015 <=> UDP + G00019 (R05986, EC 2.4.1.144). Catalysed by beta-1,4-mannosyl-glycoprotein beta-1,4-N-acetylglucosaminyltransferase: mgat3b (137802027).
(4) From the product of step 2: (GlcNAc)4 (Man)3 (Asn)1 => (GlcNAc)5 (Man)3 (Asn)1. UDP-N-acetyl-D-glucosamine + G00015 <=> UDP + G00020 (R05987, EC 2.4.1.145). Catalysed by alpha-1,3-mannosylglycoprotein beta-1,4-N-acetylglucosaminyltransferase A/B: mgat4b (137782722), mgat4a (137783294), zgc:154054 (137797937).
(5) (GlcNAc)5 (Man)3 (Asn)1 => (GlcNAc)6 (Man)3 (Asn)1. UDP-N-acetyl-D-glucosamine + G00020 <=> UDP + G00021 (R05991, EC 2.4.1.155). Catalysed by alpha-1,3(6)-mannosylglycoprotein beta-1,6-N-acetyl-glucosaminyltransferase: 137783038, mgat5 (137794086); mannosyl alpha-1,6-glycoprotein beta-1,6-N-acetyl-glucosaminyltransferase, isozyme B: 137795180.
(6) (GlcNAc)6 (Man)3 (Asn)1 => (GlcNAc)7 (Man)3 (Asn)1. Reaction R05992. No gene is listed for this step.
(7) From the product of step 2: (GlcNAc)4 (Man)3 (Asn)1 => Core fucose. GDP-L-fucose + G00015 <=> GDP + Core fucose (R05988, EC 2.4.1.68). Catalysed by glycoprotein 6-alpha-L-fucosyltransferase: fut8b (137785865).
(8) Core fucose => (Gal)2 (GlcNAc)4 (LFuc)1 (Man)3 (Asn)1. 2 UDP-D-galactose + Core fucose <=> 2 UDP + G00017 (R05989, EC 2.4.1.38). Catalysed by beta-1,4-galactosyltransferase 1: 137788870, b4galt1l (137804812); beta-1,4-galactosyltransferase 2: b4galt2 (137804141); beta-1,4-galactosyltransferase 3: si:dkey-199f5.8 (137781200), b4galt3 (137799871).
(9) (Gal)2 (GlcNAc)4 (LFuc)1 (Man)3 (Asn)1 => DS 3. 2 CMP-N-acetylneuraminate + G00017 <=> 2 CMP + DS 3 (R05990, EC 2.4.3.1). Catalysed by beta-galactoside alpha-2,6-sialyltransferase (sialyltransferase 1): st6gal1 (137787663).

N-glycan precursor trimming (module M00073, complete in this genome):
(1) (Glc)3 (GlcNAc)2 (Man)9 (Asn)1 => (Glc)2 (GlcNAc)2 (Man)9 (Asn)1. H2O + G00009 <=> beta-D-Glucose + G00171 (R05979, EC 3.2.1.106). Catalysed by mannosyl-oligosaccharide glucosidase: mogs (137793311).
(2) (Glc)2 (GlcNAc)2 (Man)9 (Asn)1 => (Glc)1 (GlcNAc)2 (Man)9 (Asn)1. H2O + G00171 <=> D-Glucose + G00010 (R05980, EC 3.2.1.207). Catalysed by mannosyl-oligosaccharide alpha-1,3-glucosidase: ganabb (137792821).
(3) (Glc)1 (GlcNAc)2 (Man)9 (Asn)1 => (GlcNAc)2 (Man)9 (Asn)1. H2O + G00010 <=> D-Glucose + G00011 (R05981, EC 3.2.1.207). Catalysed by mannosyl-oligosaccharide alpha-1,3-glucosidase: ganabb.
(4) (GlcNAc)2 (Man)9 (Asn)1 => (GlcNAc)2 (Man)8 (Asn)1. H2O + G00011 <=> D-Mannose + G10694 (R06722, EC 3.2.1.209). Catalysed by endoplasmic reticulum Man9GlcNAc2 1,2-alpha-mannosidase: man1b1a (137783772), man1b1b (137801453).
(5) (GlcNAc)2 (Man)8 (Asn)1 => (GlcNAc)2 (Man)5 (Asn)1. G10694 + 3 H2O <=> G00012 + 3 D-Mannose (R12479, EC 3.2.1.113). Catalysed by mannosyl-oligosaccharide alpha-1,2-mannosidase: 137781667, man1a2 (137782685), man1a1 (137785536).

Further reactions:
- (Glc)3 (GlcNAc)2 (Man)9 (PP-Dol)1 + Protein asparagine => Dolichyl diphosphate + (Glc)3 (GlcNAc)2 (Man)9 (Asn)1. Protein asparagine + G00008 <=> Dolichyl diphosphate + G00009 (R05976, EC 2.4.99.18). Catalysed by dolichyl-diphosphooligosaccharide---protein glycosyltransferase subunit 4: ost4 (137785872); dolichyl-diphosphooligosaccharide---protein glycosyltransferase: 137784826, 137799376, 137802959; dolichyl-diphosphooligosaccharide---protein glycosyltransferase subunit 1 (ribophorin I): rpn1 (137796937); dolichyl-diphosphooligosaccharide---protein glycosyltransferase subunit 2 (ribophorin II): rpn2 (137796897); dolichyl-diphosphooligosaccharide---protein glycosyltransferase subunit DAD1/OST2: dad1 (137782320); dolichyl-diphosphooligosaccharide---protein glycosyltransferase subunit DDOST/WBP1: ddost (137801114); dolichyl-diphosphooligosaccharide---protein glycosyltransferase subunit MAGT1/TUSC3: tusc3 (137795238), magt1 (137796720); oligosaccharyltransferase complex subunit OSTC: ostc (137792224); transmembrane protein 258: tmem258 (137803574); dolichyl-diphosphooligosaccharide--protein glycosyltransferase subunit KCP2: krtcap2 (137781580).
- Dolichol => Dolichyl phosphate. CTP + Dolichol <=> CDP + Dolichyl phosphate (R01018, EC 2.7.1.108). Catalysed by dolichol kinase: dolk (137783552).
- GDP-mannose + Dolichyl phosphate => Dolichyl phosphate D-mannose. GDP-mannose + Dolichyl phosphate <=> GDP + Dolichyl phosphate D-mannose (R01009, EC 2.4.1.83). Catalysed by dolichol-phosphate mannosyltransferase: dpm1 (137800424); dolichol phosphate-mannose biosynthesis regulatory protein: dpm2 (137784073); dolichol-phosphate mannosyltransferase subunit 3: dpm3 (137784894).
- (GlcNAc)2 (Man)5 (Asn)1 => (GlcNAc)3 (Man)5 (Asn)1. UDP-N-acetyl-D-glucosamine + G00012 <=> UDP + G00013 (R05983, EC 2.4.1.101). Catalysed by alpha-1,3-mannosyl-glycoprotein beta-1,2-N-acetylglucosaminyltransferase: mgat1a (137781347), mgat1b (137801745).
- Dolichyl diphosphate => Dolichyl phosphate. Dolichyl diphosphate + H2O <=> Dolichyl phosphate + Orthophosphate (R01004, EC 3.6.1.43). Catalysed by dolichyldiphosphatase: dolpp1 (137783940).
- Polyprenol => Dolichol. Dolichol + NADP+ <=> Polyprenol + NADPH + H+ (R12299, EC 1.3.1.94). Catalysed by 3-oxo-5-alpha-steroid 4-dehydrogenase 3 / polyprenol reductase: srd5a3 (137795412).
- Polyprenol => ditrans,polycis-Polyprenal. Polyprenol + NAD+ <=> ditrans,polycis-Polyprenal + NADH + H+ (R13402, EC 1.1.1.441). Catalysed by polyprenol dehydrogenase [NAD(P)H]: 137782955, dhrsx (137794244).
- ditrans,polycis-Polyprenal => Dolichal. Dolichal + NADP+ <=> ditrans,polycis-Polyprenal + NADPH + H+ (R13444, EC 1.3.1.94). Catalysed by 3-oxo-5-alpha-steroid 4-dehydrogenase 3 / polyprenol reductase: srd5a3.
- Dolichal => Dolichol. Dolichol + NADP+ <=> Dolichal + NADPH + H+ (R13403, EC 1.1.1.441). Catalysed by polyprenol dehydrogenase [NAD(P)H]: 137782955, dhrsx.

Interactions and regulation (reference wiring, genes placed by orthology):
- Key: -> activation, -| inhibition, => induced expression, =| repressed expression, --- binding, -+- dissociation, ..> indirect effect, -/- lost interaction, ... state change.
- man1b1a/man1b1b is linked to man1a2/man1a1/137781667 [MAN1A_C] (relation type not given)
- man1a2/man1a1/137781667 [MAN1A_C] is linked to mgat1a/mgat1b (relation type not given)

Other genes on the map:
- st6gal2a (137782621): beta-galactoside alpha-2,6-sialyltransferase (sialyltransferase 2) [K00779; EC 2.4.3.1]

Modules complete in this genome:
- N-glycan precursor biosynthesis (M00055)
- N-glycosylation by oligosaccharyltransferase (M00072)
- N-glycan precursor trimming (M00073)
- N-glycan biosynthesis, complex type (M00075)
